Organism: Mus musculus (translated from human by orthology)
Evidence: text mining, prediction, high-throughput screens or automatic expansion of pathway diagrams; not curated as such by hand

Text-mined or predicted regulation:
- Esr1 (Estrogen receptor) induces transcription of [this gene product] [ExTRI, PAZAR, DoRothEA confidence D; PMID 18722709]
- Transcription factors without a cited paper, each regulates transcription of [this gene product]: Adnp, Foxk2, Nanog, Nr2c2, Pou5f1, Rxra, Setdb1 [ReMap, DoRothEA confidence D]; Cebpa, Ctcf, E2f1, E2f4, Egr1, Ets1, Fos, Foxa1, Foxp1, Gata2, Gata3, Mitf, Prdm14, Sox2, Stat1, Tfap2c [PAZAR, DoRothEA confidence D]; Hnf4a [PAZAR, ReMap, DoRothEA confidence B]; Zeb1 [ENCODE-proximal]

Target: Stx18
Identifier: Q8VDS8
Protein name: Syntaxin-18